Pathway: Starch and sucrose metabolism - Fusobacterium ulcerans
KEGG pathway ful00500
Organism: Fusobacterium ulcerans (Prokaryotes > Bacteria > Fusobacteriota > Fusobacterium)
Projected from a reference pathway through KEGG orthologs, so not all of it need apply to this organism.
Class: Metabolism > Carbohydrate metabolism

Glycogen biosynthesis, glucose-1P => glycogen/starch (module M00854, complete in this genome):
1) D-Glucose 1-phosphate => UDP-glucose. UTP + D-Glucose 1-phosphate <=> Diphosphate + UDP-glucose (R00289, EC 2.7.7.9). Catalysed by UTP--glucose-1-phosphate uridylyltransferase: galU (C4N20_00775).
2) UDP-glucose => Amylose. Reaction R00292. No gene is listed for this step.
3) From the substrate of step 1: D-Glucose 1-phosphate => ADP-glucose. ATP + D-Glucose 1-phosphate <=> Diphosphate + ADP-glucose (R00948, EC 2.7.7.27). Catalysed by glucose-1-phosphate adenylyltransferase: C4N20_02465, glgD (C4N20_02470).
4) ADP-glucose => Amylose. ADP-glucose + Amylose <=> ADP + Amylose (R02421, EC 2.4.1.21). Catalysed by starch synthase: C4N20_02475.
5) Amylose <=> Starch (R02110, EC 2.4.1.18). Catalysed by 1,4-alpha-glucan branching enzyme: C4N20_02460.

Glycogen degradation, glycogen => glucose-6P (module M00855, partly present):
1) Starch => D-Glucose 1-phosphate. Starch + Orthophosphate <=> Amylose + D-Glucose 1-phosphate (R02111, EC 2.4.1.1). Catalysed by glycogen phosphorylase: C4N20_02455; 4-alpha-glucanotransferase: malQ (C4N20_02450).
2) D-Glucose 1-phosphate <=> D-Glucose 6-phosphate (R08639, EC 5.4.2.2). Catalysed by phosphoglucomutase: C4N20_10955, C4N20_11225, C4N20_00660.

Further reactions:
Starch => Maltodextrin. Starch + n H2O <=> (n+1) Maltodextrin (R11261, EC 3.2.1.68). Catalysed by isoamylase: C4N20_09915.
D-Glucose 1-phosphate => CDP-glucose. CTP + D-Glucose 1-phosphate <=> Diphosphate + CDP-glucose (R00956, EC 2.7.7.33). Catalysed by glucose-1-phosphate cytidylyltransferase: rfbF (C4N20_11255).
D-Glucose => D-Glucose 6-phosphate. ATP + D-Glucose <=> ADP + D-Glucose 6-phosphate (R00299, EC 2.7.1.2). Catalysed by glucokinase: C4N20_07335, C4N20_09075.
D-Glucose 6-phosphate <=> D-Fructose 6-phosphate (R00771, EC 5.3.1.9). Catalysed by glucose-6-phosphate isomerase: C4N20_06375.
alpha,alpha-Trehalose => alpha,alpha'-Trehalose 6-phosphate. alpha,alpha-Trehalose + Protein N(pi)-phospho-L-histidine <=> alpha,alpha'-Trehalose 6-phosphate + Protein histidine (R02780, EC 2.7.1.201). Catalysed by sugar PTS system EIIA component: C4N20_15545.
Cellobiose => 6-Phospho-beta-D-glucosyl-(1,4)-D-glucose. Protein N(pi)-phospho-L-histidine + Cellobiose <=> Protein histidine + 6-Phospho-beta-D-glucosyl-(1,4)-D-glucose (R11172, EC 2.7.1.205). Catalysed by cellobiose PTS system EIIA component: C4N20_06025; cellobiose PTS system EIIB component: C4N20_06010; cellobiose PTS system EIIC component: C4N20_06015.
6-Phospho-beta-D-glucosyl-(1,4)-D-glucose => D-Glucose 6-phosphate + D-Glucose. 6-Phospho-beta-D-glucosyl-(1,4)-D-glucose + H2O <=> D-Glucose + D-Glucose 6-phosphate (R00839, EC 3.2.1.86). Catalysed by 6-phospho-beta-glucosidase: C4N20_06570, C4N20_08260.
Maltose => Maltose 6'-phosphate. Protein N(pi)-phospho-L-histidine + Maltose <=> Protein histidine + Maltose 6'-phosphate (R04111, EC 2.7.1.208). Catalysed by sugar PTS system EIIA component: C4N20_15545; maltose/glucose PTS system EIICB component: C4N20_03375, C4N20_03700, C4N20_04405, C4N20_08450.
Maltose => D-Glucose + Amylose. Amylose + n D-Glucose <=> n Maltose (R05196, EC 2.4.1.25). Catalysed by 4-alpha-glucanotransferase: malQ.
D-Fructose => D-Fructose 6-phosphate. ATP + D-Fructose <=> ADP + D-Fructose 6-phosphate (R00760, EC 2.7.1.4). Catalysed by fructokinase: C4N20_04685.

Modules complete in this genome:
Glycogen biosynthesis, glucose-1P => glycogen/starch (M00854)
